MapMan bin: Redox homeostasis > ascorbate-based redox regulation > plastidial ascorbate peroxidase (APX)
Species: Beta vulgaris subsp. vulgaris
Database: MapMan bin assignment (MapMan store resource 534)
Identifier: 10.5.3
Parent bin: Redox homeostasis > ascorbate-based redox regulation

Genes assigned to this bin (1):
- bv1_007470_ymzt
